A KEGG organism pathway
Organism: Aptenodytes forsteri (emperor penguin) (Eukaryotes > Animals > Birds > other Neoaves)
Derived from the reference map by orthology, which does not show that the pathway is active here.
Only part of this genome's gene assignments is listed here.

## Interactions and regulation (reference wiring, genes placed by orthology)
- PPIA binds TNPO3.
- TNPO3 binds CPSF6.
- CPSF6 binds TNPO3.
- TNPO3 binds PPIA.
- RAN binds XPO1.
- AFF4 binds CDK9, CCNT2/CCNT1, ELL/ELL2 and MLLT3/MLLT1.
- CDK9 phosphorylates NELFA/NELFB/NELFCD and SUPT4H1.

## Genes
- FURIN (103899823): furin [K01349; EC 3.4.21.75]
- CDK9 (103905348): cyclin-dependent kinase 9 [K02211; EC 2.7.11.22, 2.7.11.23]
- PPIA (103893235): peptidyl-prolyl cis-trans isomerase A [K03767; EC 5.2.1.8]
- 103893183: C-C chemokine receptor type 5 [K04180]
- 103899755: C-C chemokine receptor type 2 [K04180]
- 103899766: C-C chemokine receptor type 5 [K04180]
- CXCR4 (103899500): C-X-C chemokine receptor type 4 [K04189]
- CREBBP (103897473): CREB-binding protein [K04498; EC 2.3.1.48]
- EP300 (103907771): histone acetyltransferase p300 isoform X1 [K04498; EC 2.3.1.48]
- KAT2A (103902203): histone acetyltransferase KAT2A [K06062; EC 2.3.1.48]
- KAT2B (103906684): histone acetyltransferase KAT2B [K06062; EC 2.3.1.48]
- 103905451: T-cell surface glycoprotein CD4 [K06454]
- RAN (103894859): GTP-binding nuclear protein Ran [K07936]
- PIN1 (103901572): peptidyl-prolyl cis-trans isomerase NIMA-interacting 1 [K09578; EC 5.2.1.8]
- MAP1S (103899395): microtubule-associated protein 1 [K10429]
- MAP1B (103899453): microtubule-associated protein 1 [K10429]
- MAP1A (103899821): microtubule-associated protein 1 [K10429]
- SMARCB1 (103899484): SWI/SNF-related matrix-associated actin-dependent regulator of chromatin subfamily B member 1 [K11648]
- RGPD4 (103896272): E3 SUMO-protein ligase RanBP2 [K12172; EC 2.3.2.-]
- HGS (103899056): hepatocyte growth factor-regulated tyrosine kinase substrate [K12182]
- CHMP6 (103896910): charged multivesicular body protein 6 [K12195]
- VPS4B (103898874): vacuolar protein sorting-associated protein 4B [K12196]
- PDCD6IP (103893342): programmed cell death 6-interacting protein [K12200]
- XPO1 (103901608): exportin-1 [K14290]
- NUP153 (103894372): nuclear pore complex protein Nup153 [K14296]
- CPSF6 (103893942): cleavage and polyadenylation specificity factor subunit 6/7 [K14398]
- 103902089: interferon-induced GTP-binding protein Mx [K14754]
- SUPT4H1 (103896525): transcription elongation factor SPT4 [K15171]
- NELFA (103904063): negative elongation factor A [K15179]
- NELFB (103902555): negative elongation factor B [K15180]
- NELFCD (103895218): negative elongation factor C/D [K15181]
- ELL (103899361): RNA polymerase II elongation factor ELL [K15183]
- ELL2 (103900070): RNA polymerase II elongation factor ELL [K15183]
- AFF4 (103904455): AF4/FMR2 family member 4 [K15185]
- MLLT3 (103894850): protein AF-9 [K15187]
- MLLT1 (103900473): protein ENL [K15187]
- CCNT2 (103899545): cyclin T [K15188]
- CCNT1 (103903426): cyclin T [K15188]
- TNPO3 (103901748): transportin-3 [K15436]
- BICD2 (103901656): protein bicaudal D homolog 2 [K18739]
- BICD1 (103906485): protein bicaudal D homolog 1 [K18739]
- SAMHD1 (103902244): deoxynucleoside triphosphate triphosphohydrolase SAMHD1 [K22544; EC 3.1.5.-]
- PSIP1 (103894822): PC4 and SFRS1-interacting protein [K25057]
- SERINC5 (103893366): serine incorporator 5 isoform X1 [K25655]
- SERINC3 (103901324): serine incorporator 3 [K25661]
- FEZ1 (103893792): fasciculation and elongation protein zeta-1 [K25663]
- MDFIC (103905229): MyoD family inhibitor domain-containing protein [K27688]

Name of this pathway: Viral life cycle - HIV-1 - Aptenodytes forsteri (emperor penguin)
KEGG pathway afor03250
Class: Genetic Information Processing > Information processing in viruses
